Organism: Lonicera japonica
Source: MapMan bin assignment (PLAZA 5.0)

Genes assigned to this bin (2):
- Lj4A71G62
- Lj7A107G20

MapMan bin: Cellular respiration > oxidative phosphorylation > NADH dehydrogenase complex > non-core modules > component NduFS4
Identifier: 2.4.1.4.3
Parent bin: Cellular respiration > oxidative phosphorylation > NADH dehydrogenase complex > non-core modules
